Arachidonic acid metabolism in Nocardia wallacei
Subsystem of 480035.4 (emmamglass/ProbioticsAndWomensHealth), a genome-scale metabolic model of Nocardia wallacei. It holds 7 reactions and 3 genes.
The model file names no subsystems; reactions are grouped by the subsystem or pathway that their identifiers have in BiGG, VMH, KEGG or MetaCyc, so a group may be only a fragment of its pathway.
Identifiers like hoh:Hoch_4302 are KEGG genes, often of other species, which seem to stand in for this genome's matching genes.

reaction | equation | compartment | EC | gene rule | PMID
rxn33373_c: (5Z,13E)-(15S)-9alpha,11alpha,15-trihydroxyprosta-5,13- | Dinoprostone + NADPH + H+ <=> PGF2a + NADP | cytosol | 1.1.1.184, 1.1.1.189 | hoh:Hoch_4302 | -
rxn04914_c: 5,6-EET hydrolase | 5,6-DHET => 5,6-EET + H2O | cytosol | 3.3.2.10 | tbh:Tbon_07320 | -
rxn04912_c: 11,12-EET hydrolase | 11,12-DHET => 11,12-EET + H2O | cytosol | 3.3.2.10 | tbh:Tbon_07320 | -
rxn04913_c: 8,9-EET hydrolase | 8,9-DHET => 8,9-EET + H2O | cytosol | 3.3.2.10 | tbh:Tbon_07320 | -
rxn04911_c: 14,15-EET hydrolase | 14,15-DHET => 14,15-EET + H2O | cytosol | 3.3.2.10 | tbh:Tbon_07320 | -
rxn04841_c: Glutathione: 15-HPETE oxidoreductase | 15(S)-HPETE + 2 GSH => Oxidized glutathione + 15(S)-HETE + H2O | cytosol | 1.11.1.9 | ntp:CRH09_02405 | -
rxn04840_c: Glutathione: 5-HPETE oxidoreductase | 5(S)-HPETE + 2 GSH => 5-HETE + H2O + Oxidized glutathione | cytosol | 1.11.1.9 | ntp:CRH09_02405 | -

Genes: hoh:Hoch_4302, tbh:Tbon_07320, ntp:CRH09_02405